MapMan bin: RNA biosynthesis > organelle machinery > RNA polymerase activities > plastid-encoded RNA polymerase (PEP) complex
Species: Ceratophyllum demersum
Database: MapMan bin assignment (PLAZA 5.0)
Identifier: 15.6.1.2
Parent bin: RNA biosynthesis > organelle machinery > RNA polymerase activities
Child terms with annotated genes: RNA biosynthesis > organelle machinery > RNA polymerase activities > plastid-encoded RNA polymerase (PEP) complex > essential co-factor components (18); RNA biosynthesis > organelle machinery > RNA polymerase activities > plastid-encoded RNA polymerase (PEP) complex > regulatory co-factor components (16)

RNA biosynthesis > organelle machinery > RNA polymerase activities > plastid-encoded RNA polymerase (PEP) complex > essential co-factor components (18):
CDE01G0059, CDE02G1511, CDE02G2074, CDE02G2664, CDE02G4422, CDE04G0676, CDE05G0697, CDE05G1777, CDE06G0244, CDE06G0572, CDE06G2709, CDE07G0807, CDE08G0831, CDE09G0508, CDE09G1061, CDE10G0055, CDE10G0083, CDE12G0190

RNA biosynthesis > organelle machinery > RNA polymerase activities > plastid-encoded RNA polymerase (PEP) complex > regulatory co-factor components (16):
CDE09G0068 CDE06G1779 CDE05G1492 CDE09G0438 CDE04G1578 CDE11G0872 CDE04G1753 CDE12G0398 CDE04G0075 CDE05G2575 CDE10G0415 CDE08G1693 CDE02G4503 CDE02G3053 CDE10G0847 CDE02G0544
